MapMan bin: Coenzyme metabolism > thiamine pyrophosphate biosynthesis > thiazole biosynthesis
Species: Phyllostachys edulis
Database: MapMan bin assignment (PLAZA 5.0)
Identifier: 7.2.2
Parent bin: Coenzyme metabolism > thiamine pyrophosphate biosynthesis
Child terms with annotated genes: Coenzyme metabolism > thiamine pyrophosphate biosynthesis > thiazole biosynthesis > biosynthetic protein (Thi4) (2); Coenzyme metabolism > thiamine pyrophosphate biosynthesis > thiazole biosynthesis > hydoxyethylthiazole kinase (4)

Coenzyme metabolism > thiamine pyrophosphate biosynthesis > thiazole biosynthesis > biosynthetic protein (Thi4) (2):
PH02Gene38859, PH02Gene43927

Coenzyme metabolism > thiamine pyrophosphate biosynthesis > thiazole biosynthesis > hydoxyethylthiazole kinase (4):
- PH02Gene33849
- PH02Gene29148
- PH02Gene42301
- PH02Gene39816
